One subsystem of KBase model GCF_001022135.1, a genome-scale metabolic model of Phytobacter ursingii: 14 reactions and 25 genes.
The model file names no subsystems; reactions are grouped by the subsystem or pathway that their identifiers have in BiGG, VMH, KEGG or MetaCyc, so a group may be only a fragment of its pathway.

- H2O + NAD + L-Lactaldehyde <-> NADH + 2 H+ + L-Lactate in the cytosol. (S)-lactaldehyde:NAD+ oxidoreductase (EC 1.2.1.-, 1.2.1.21, 1.2.1.22), encoded by AB182_RS24740 or AB182_RS12760.
- 2 Cytochrome c3+ + L-Lactate <-> Pyruvate + 2 H+ + 2 Cytochrome c2+ in the cytosol. (S)-Lactate:ferricytochrome-c 2-oxidoreductase (EC 1.1.2.3), encoded by AB182_RS10080 and AB182_RS26170 and AB182_RS11690.
- 2 Cytochrome c3+ + D-Lactate <-> Pyruvate + 2 H+ + 2 Cytochrome c2+ in the cytosol. (R)-Lactate:ferricytochrome-c 2-oxidoreductase (EC 1.1.2.4), encoded by AB182_RS12820 and AB182_RS07600.
- H2O + ATP + Pyruvate -> Phosphate + AMP + Phosphoenolpyruvate + 3 H+ in the cytosol. ATP:pyruvate,water phosphotransferase (EC 2.7.9.2), encoded by AB182_RS10325.
- Phosphate + Oxaloacetate + H+ <-> H2O + CO2 + Phosphoenolpyruvate in the cytosol. phosphate:oxaloacetate carboxy-lyase (adding phosphate;phosphoenolpyruvate-forming) (EC 4.1.1.31), encoded by AB182_RS24440.
- NAD + D-Lactate <-> NADH + Pyruvate + H+ in the cytosol. (R)-Lactate:NAD+ oxidoreductase (EC 1.1.1.28), encoded by AB182_RS12820 and AB182_RS07600.
- Acetyl-CoA + Formate <-> CoA + Pyruvate in the cytosol. Acetyl-CoA:formate C-acetyltransferase (EC 2.3.1.54), encoded by (AB182_RS24465 and AB182_RS17045 and AB182_RS16565 and AB182_RS05630) or (AB182_RS17040 and AB182_RS24470 and AB182_RS16570).
- H2O + Acetylphosphate -> Phosphate + Acetate + H+ in the cytosol. Acetyl phosphate phosphohydrolase (EC 3.6.1.7), encoded by AB182_RS16130.
- H2O + (R)-S-Lactoylglutathione -> GSH + H+ + D-Lactate in the cytosol. (R)-S-Lactoylglutathione hydrolase (EC 3.1.2.6), encoded by AB182_RS20675.
- (R)-S-Lactoylglutathione <-> GSH + 2-Oxopropanal in the cytosol. (R)-S-Lactoylglutathione methylglyoxal-lyase (isomerizing) (EC 4.4.1.5), encoded by AB182_RS10515 and AB182_RS16060.
- H2O + Acetyl-CoA + Glyoxalate -> CoA + H+ + L-Malate in the cytosol. acetyl-CoA:glyoxylate C-acetyltransferase (thioester-hydrolysing, carboxymethyl-forming) (EC 2.3.3.9, 4.1.3.2), encoded by AB182_RS23650.
- FAD + H+ + L-Malate <-> Oxaloacetate + FADH2 in the cytosol. (S)-Malate:(acceptor) oxidoreductase (EC 1.1.5.4), encoded by AB182_RS07180.
- NAD + L-Malate -> NADH + CO2 + Pyruvate in the cytosol. (S)-malate:NAD+ oxidoreductase (decarboxylating) (EC 1.1.1.38, 1.1.1.39), encoded by AB182_RS12280 and AB182_RS14435.
- NADP + L-Malate -> NADPH + CO2 + Pyruvate in the cytosol. (S)-Malate:NADP+ oxidoreductase(oxaloacetate-decarboxylating) (EC 1.1.1.40), encoded by AB182_RS06245.

Subsystem: Pyruvate metabolism